CTP biosynthesis via de novo pathway in Saccharopolyspora aridisoli

Class: Pyrimidine metabolism. Proteins placed by automatic annotation (unreviewed entries).

Sub-pathway: UDP from UMP (UMPK route)
Step 1 of 1: UMP kinase (EC 2.7.4.22). Genes: pyrH (E1161_07235, A0A4R4V648)
  UMP + ATP = UDP + ADP [RHEA:24400]

Sub-pathway: CTP from UDP
Step 2 of 2: CTP synthase (glutamine hydrolyzing) (EC 6.3.4.2). Genes: pyrG (E1161_25670, A0A4R4UFV8)
  UTP + L-glutamine + ATP + H2O = CTP + L-glutamate + ADP + phosphate + 2 H(+) [RHEA:26426]
  L-glutamine + H2O = L-glutamate + NH4(+) [RHEA:15889]
  UTP + NH4(+) + ATP = CTP + ADP + phosphate + 2 H(+) [RHEA:16597]
